Organism: Dioscorea dumetorum
Source: MapMan bin assignment (PLAZA 5.0)

Genes assigned to this bin (1):
- DDU565G0024

MapMan bin: Cell cycle organisation > germline development > male germ cell division > regulatory factor (DUO3)
Identifier: 13.7.1.3
Parent bin: Cell cycle organisation > germline development > male germ cell division
